Organism: Zoysia pacifica
Source: PlantRegMap (part 1 of 2)

Genes with the motif in their promoter (1077):
Zpz_sc00001.1.g00310.1.sm.mkhc, Zpz_sc00001.1.g00490.1.sm.mkhc, Zpz_sc00001.1.g00650.1.sm.mkhc, Zpz_sc00001.1.g00870.1.sm.mkhc, Zpz_sc00001.1.g01670.1.es.mkhc, Zpz_sc00001.1.g02550.1.sm.mkhc, Zpz_sc00001.1.g02640.1.am.mk, Zpz_sc00001.1.g02940.1.sm.mkhc, Zpz_sc00002.1.g00080.1.am.mk, Zpz_sc00002.1.g00210.1.sm.mk, Zpz_sc00002.1.g01380.1.am.mk, Zpz_sc00003.1.g00810.1.sm.mkhc, Zpz_sc00003.1.g01190.1.am.mk, Zpz_sc00003.1.g01200.1.sm.mkhc, Zpz_sc00003.1.g01680.1.sm.mkhc, Zpz_sc00004.1.g00200.1.am.mk, Zpz_sc00004.1.g00210.1.am.mk, Zpz_sc00004.1.g00320.1.am.mk, Zpz_sc00004.1.g00420.1.sm.mk, Zpz_sc00004.1.g00660.1.sm.mk, Zpz_sc00005.1.g00180.1.am.mk, Zpz_sc00006.1.g00110.1.am.mk, Zpz_sc00006.1.g00220.1.am.mk, Zpz_sc00006.1.g00550.1.am.mk, Zpz_sc00007.1.g00510.1.am.mkhc,
Zpz_sc00007.1.g00860.1.sm.mkhc, Zpz_sc00007.1.g01100.1.am.mk, Zpz_sc00008.1.g00130.1.sm.mkhc, Zpz_sc00008.1.g00370.1.am.mk, Zpz_sc00010.1.g00330.1.am.mk, Zpz_sc00011.1.g00290.1.sm.mkhc, Zpz_sc00011.1.g00550.1.am.mk, Zpz_sc00011.1.g00860.1.sm.mkhc, Zpz_sc00012.1.g00450.1.am.mk, Zpz_sc00013.1.g00150.1.sm.mk, Zpz_sc00013.1.g00250.1.am.mk, Zpz_sc00013.1.g00570.1.am.mk, Zpz_sc00013.1.g00670.1.sm.mkhc, Zpz_sc00014.1.g00090.1.am.mk, Zpz_sc00014.1.g00330.1.sm.mkhc, Zpz_sc00014.1.g00700.1.sm.mkhc, Zpz_sc00017.1.g00640.1.sm.mkhc, Zpz_sc00020.1.g00930.1.am.mk, Zpz_sc00020.1.g00950.1.am.mk, Zpz_sc00021.1.g00010.1.sm.mk, Zpz_sc00021.1.g00300.1.sm.mkhc, Zpz_sc00021.1.g00580.1.am.mk, Zpz_sc00022.1.g00380.1.sm.mkhc, Zpz_sc00022.1.g00550.1.sm.mk, Zpz_sc00023.1.g00100.1.am.mkhc,
Zpz_sc00023.1.g00130.1.am.mkhc, Zpz_sc00026.1.g00720.1.am.mk, Zpz_sc00028.1.g00420.1.sm.mkhc, Zpz_sc00030.1.g00210.1.am.mk, Zpz_sc00030.1.g00300.1.am.mk, Zpz_sc00031.1.g00710.1.am.mk, Zpz_sc00031.1.g00720.1.am.mkhc, Zpz_sc00031.1.g01040.1.sm.mkhc, Zpz_sc00031.1.g01160.1.sm.mkhc, Zpz_sc00032.1.g00270.1.sm.mk, Zpz_sc00034.1.g00340.1.am.mk, Zpz_sc00034.1.g00520.1.sm.mkhc, Zpz_sc00034.1.g00610.1.am.mk, Zpz_sc00034.1.g00700.1.am.mkhc, Zpz_sc00035.1.g00430.1.sm.mkhc, Zpz_sc00036.1.g00360.1.sm.mk, Zpz_sc00036.1.g00660.1.sm.mk, Zpz_sc00036.1.g00910.1.am.mk, Zpz_sc00036.1.g00920.1.am.mk, Zpz_sc00036.1.g00930.1.sm.mk, Zpz_sc00037.1.g00350.1.sm.mk, Zpz_sc00039.1.g00360.1.am.mk, Zpz_sc00039.1.g00640.1.am.mk, Zpz_sc00039.1.g00940.1.sm.mk, Zpz_sc00042.1.g00150.1.am.mk,
Zpz_sc00045.1.g00770.1.am.mk, Zpz_sc00047.1.g00570.1.am.mk, Zpz_sc00048.1.g00120.1.sm.mk, Zpz_sc00050.1.g00300.1.am.mkhc, Zpz_sc00050.1.g00310.1.am.mk, Zpz_sc00050.1.g00460.1.am.mk, Zpz_sc00050.1.g00790.1.am.mk, Zpz_sc00052.1.g00330.1.am.mk, Zpz_sc00057.1.g00230.1.am.mk, Zpz_sc00058.1.g00150.1.am.mk, Zpz_sc00058.1.g00160.1.am.mk, Zpz_sc00058.1.g00500.1.am.mkhc, Zpz_sc00058.1.g00700.1.sm.mkhc, Zpz_sc00058.1.g00780.1.sm.mkhc, Zpz_sc00060.1.g00020.1.sm.mkhc, Zpz_sc00060.1.g00030.1.sm.mkhc, Zpz_sc00060.1.g00150.1.sm.mk, Zpz_sc00060.1.g00560.1.sm.mkhc, Zpz_sc00060.1.g00570.1.am.mk, Zpz_sc00062.1.g00260.1.am.mk, Zpz_sc00063.1.g00280.1.sm.mkhc, Zpz_sc00063.1.g00470.1.sm.mkhc, Zpz_sc00064.1.g00490.1.sm.mk, Zpz_sc00066.1.g00190.1.am.mk, Zpz_sc00069.1.g00030.1.am.mk,
Zpz_sc00069.1.g00530.1.am.mk, Zpz_sc00070.1.g00050.1.am.mk, Zpz_sc00072.1.g00030.1.sm.mk, Zpz_sc00074.1.g00360.1.am.mk, Zpz_sc00074.1.g00400.1.sm.mkhc, Zpz_sc00075.1.g00120.1.am.mk, Zpz_sc00077.1.g00320.1.sm.mk, Zpz_sc00078.1.g00150.1.sm.mkhc, Zpz_sc00079.1.g00240.1.am.mk, Zpz_sc00080.1.g00110.1.am.mk, Zpz_sc00081.1.g00150.1.sm.mk, Zpz_sc00084.1.g00480.1.sm.mkhc, Zpz_sc00084.1.g00690.1.sm.mkhc, Zpz_sc00086.1.g00330.1.am.mk, Zpz_sc00086.1.g00470.1.am.mk, Zpz_sc00088.1.g00310.1.am.mk, Zpz_sc00089.1.g00050.1.am.mk, Zpz_sc00090.1.g00660.1.am.mk, Zpz_sc00092.1.g00190.1.am.mk, Zpz_sc00092.1.g00200.1.sm.mk, Zpz_sc00094.1.g00090.1.sm.mk, Zpz_sc00094.1.g00100.1.am.mk, Zpz_sc00095.1.g00220.1.am.mk, Zpz_sc00096.1.g00340.1.sm.mk, Zpz_sc00099.1.g00030.1.am.mk,
Zpz_sc00101.1.g00030.1.am.mk, Zpz_sc00101.1.g00040.1.sm.mk, Zpz_sc00103.1.g00040.1.am.mkhc, Zpz_sc00104.1.g00510.1.sm.mk, Zpz_sc00104.1.g00600.1.am.mkhc, Zpz_sc00107.1.g00480.1.sm.mk, Zpz_sc00107.1.g00490.1.sm.mk, Zpz_sc00108.1.g00340.1.am.mk, Zpz_sc00110.1.g00350.1.am.mk, Zpz_sc00111.1.g00490.1.am.mk, Zpz_sc00115.1.g00080.1.sm.mkhc, Zpz_sc00120.1.g00280.1.sm.mk, Zpz_sc00120.1.g00550.1.am.mkhc, Zpz_sc00120.1.g00860.1.am.mk, Zpz_sc00121.1.g00670.1.am.mkhc, Zpz_sc00121.1.g00680.1.sm.mkhc, Zpz_sc00123.1.g00340.1.sm.mk, Zpz_sc00124.1.g00060.1.am.mk, Zpz_sc00124.1.g00230.1.sm.mkhc, Zpz_sc00124.1.g00550.1.sm.mk, Zpz_sc00124.1.g00560.1.sm.mkhc, Zpz_sc00126.1.g00260.1.sm.mk, Zpz_sc00127.1.g00350.1.sm.mkhc, Zpz_sc00127.1.g00450.1.sm.mkhc, Zpz_sc00129.1.g00120.1.sm.mk,
Zpz_sc00132.1.g00420.1.sm.mkhc, Zpz_sc00134.1.g00640.1.sm.mkhc, Zpz_sc00135.1.g00110.1.am.mk, Zpz_sc00137.1.g00210.1.sm.mkhc, Zpz_sc00138.1.g00180.1.es.mkhc, Zpz_sc00139.1.g00130.1.sm.mk, Zpz_sc00141.1.g00160.1.am.mk, Zpz_sc00141.1.g00340.1.sm.mk, Zpz_sc00144.1.g00090.1.am.mk, Zpz_sc00146.1.g00480.1.am.mk, Zpz_sc00147.1.g00180.1.am.mk, Zpz_sc00148.1.g00520.1.sm.mkhc, Zpz_sc00149.1.g00170.1.sm.mkhc, Zpz_sc00150.1.g00080.1.am.mk, Zpz_sc00150.1.g00250.1.am.mk, Zpz_sc00150.1.g00370.1.sm.mkhc, Zpz_sc00151.1.g00180.1.am.mk, Zpz_sc00151.1.g00230.1.sm.mk, Zpz_sc00151.1.g00370.1.am.mk, Zpz_sc00155.1.g00200.1.am.mkhc, Zpz_sc00157.1.g00300.1.sm.mk, Zpz_sc00160.1.g00030.1.am.mk, Zpz_sc00161.1.g00010.1.sm.mk, Zpz_sc00161.1.g00600.1.am.mk, Zpz_sc00161.1.g00610.1.am.mk,
Zpz_sc00164.1.g00020.1.am.mk, Zpz_sc00164.1.g00480.1.am.mk, Zpz_sc00164.1.g00510.1.am.mk, Zpz_sc00165.1.g00550.1.sm.mk, Zpz_sc00165.1.g00600.1.am.mk, Zpz_sc00166.1.g00310.1.sm.mkhc, Zpz_sc00166.1.g00360.1.am.mk, Zpz_sc00167.1.g00180.1.sm.mkhc, Zpz_sc00167.1.g00350.1.sm.mkhc, Zpz_sc00168.1.g00080.1.sm.mkhc, Zpz_sc00168.1.g00520.1.sm.mkhc, Zpz_sc00175.1.g00120.1.am.mk, Zpz_sc00176.1.g00050.1.sm.mkhc, Zpz_sc00176.1.g00090.1.sm.mk, Zpz_sc00180.1.g00250.1.sm.mkhc, Zpz_sc00181.1.g00610.1.sm.mk, Zpz_sc00186.1.g00270.1.am.mk, Zpz_sc00187.1.g00030.1.sm.mk, Zpz_sc00189.1.g00230.1.sm.mk, Zpz_sc00192.1.g00110.1.sm.mkhc, Zpz_sc00192.1.g00360.1.sm.mkhc, Zpz_sc00192.1.g00480.1.sm.mkhc, Zpz_sc00192.1.g00510.1.sm.mkhc, Zpz_sc00193.1.g00060.1.am.mk, Zpz_sc00194.1.g00250.1.sm.mkhc,
Zpz_sc00194.1.g00290.1.am.mk, Zpz_sc00194.1.g00420.1.sm.mkhc, Zpz_sc00196.1.g00480.1.sm.mk, Zpz_sc00197.1.g00370.1.sm.mk, Zpz_sc00201.1.g00040.1.am.mk, Zpz_sc00202.1.g00090.1.sm.mk, Zpz_sc00202.1.g00150.1.am.mk, Zpz_sc00208.1.g00350.1.sm.mkhc, Zpz_sc00209.1.g00460.1.am.mk, Zpz_sc00210.1.g00260.1.am.mkhc, Zpz_sc00217.1.g00140.1.sm.mk, Zpz_sc00223.1.g00280.1.am.mk, Zpz_sc00223.1.g00560.1.sm.mk, Zpz_sc00227.1.g00100.1.am.mk, Zpz_sc00227.1.g00430.1.sm.mkhc, Zpz_sc00227.1.g00540.1.sm.mk, Zpz_sc00228.1.g00060.1.am.mk, Zpz_sc00228.1.g00210.1.sm.mk, Zpz_sc00231.1.g00190.1.sm.mkhc, Zpz_sc00232.1.g00290.1.sm.mkhc, Zpz_sc00234.1.g00010.1.am.mk, Zpz_sc00234.1.g00250.1.sm.mk, Zpz_sc00234.1.g00440.1.sm.mk, Zpz_sc00234.1.g00590.1.am.mk, Zpz_sc00239.1.g00290.1.am.mk,
Zpz_sc00239.1.g00310.1.sm.mk, Zpz_sc00246.1.g00100.1.am.mk, Zpz_sc00251.1.g00010.1.am.mk, Zpz_sc00251.1.g00100.1.am.mk, Zpz_sc00252.1.g00100.1.sm.mk, Zpz_sc00254.1.g00250.1.sm.mk, Zpz_sc00258.1.g00060.1.am.mk, Zpz_sc00259.1.g00470.1.sm.mk, Zpz_sc00261.1.g00070.1.am.mk, Zpz_sc00261.1.g00210.1.sm.mk, Zpz_sc00262.1.g00100.1.am.mk, Zpz_sc00263.1.g00270.1.sm.mk, Zpz_sc00264.1.g00220.1.am.mkhc, Zpz_sc00269.1.g00160.1.sm.mk, Zpz_sc00269.1.g00190.1.am.mk, Zpz_sc00271.1.g00060.1.sm.mk, Zpz_sc00272.1.g00040.1.am.mk, Zpz_sc00275.1.g00210.1.sm.mkhc, Zpz_sc00278.1.g00400.1.sm.mkhc, Zpz_sc00278.1.g00410.1.sm.mk, Zpz_sc00279.1.g00070.1.am.mk, Zpz_sc00279.1.g00550.1.am.mk, Zpz_sc00279.1.g00560.1.sm.mk, Zpz_sc00280.1.g00010.1.am.mk, Zpz_sc00283.1.g00070.1.sm.mk,
Zpz_sc00286.1.g00480.1.sm.mk, Zpz_sc00289.1.g00250.1.am.mk, Zpz_sc00293.1.g00050.1.sm.mk, Zpz_sc00293.1.g00060.1.sm.mkhc, Zpz_sc00294.1.g00180.1.sm.mkhc, Zpz_sc00294.1.g00310.1.am.mkhc, Zpz_sc00294.1.g00320.1.sm.mk, Zpz_sc00294.1.g00370.1.sm.mk, Zpz_sc00298.1.g00070.1.sm.mk, Zpz_sc00301.1.g00160.1.am.mk, Zpz_sc00302.1.g00410.1.sm.mk, Zpz_sc00307.1.g00300.1.am.mk, Zpz_sc00311.1.g00250.1.am.mk, Zpz_sc00312.1.g00010.1.am.mk, Zpz_sc00312.1.g00400.1.am.mkhc, Zpz_sc00314.1.g00400.1.es.mkhc, Zpz_sc00316.1.g00360.1.am.mkhc, Zpz_sc00318.1.g00080.1.sm.mkhc, Zpz_sc00328.1.g00170.1.am.mk, Zpz_sc00332.1.g00170.1.sm.mkhc, Zpz_sc00337.1.g00220.1.sm.mkhc, Zpz_sc00339.1.g00200.1.sm.mk, Zpz_sc00342.1.g00150.1.am.mk, Zpz_sc00344.1.g00320.1.am.mk, Zpz_sc00344.1.g00330.1.sm.mkhc,
Zpz_sc00344.1.g00430.1.am.mk, Zpz_sc00351.1.g00360.1.sm.mk, Zpz_sc00351.1.g00370.1.am.mk, Zpz_sc00353.1.g00130.1.am.mk, Zpz_sc00358.1.g00100.1.sm.mkhc, Zpz_sc00360.1.g00010.1.am.mk, Zpz_sc00361.1.g00050.1.am.mk, Zpz_sc00361.1.g00060.1.sm.mk, Zpz_sc00363.1.g00360.1.sm.mkhc, Zpz_sc00366.1.g00060.1.sm.mkhc, Zpz_sc00368.1.g00350.1.am.mkhc, Zpz_sc00369.1.g00050.1.sm.mkhc, Zpz_sc00370.1.g00340.1.am.mk, Zpz_sc00373.1.g00090.1.am.mk, Zpz_sc00377.1.g00180.1.sm.mkhc, Zpz_sc00377.1.g00250.1.sm.mkhc, Zpz_sc00382.1.g00420.1.sm.mkhc, Zpz_sc00389.1.g00270.1.am.mk, Zpz_sc00390.1.g00180.1.sm.mkhc, Zpz_sc00390.1.g00190.1.sm.mkhc, Zpz_sc00393.1.g00390.1.am.mkhc, Zpz_sc00399.1.g00290.1.am.mk, Zpz_sc00400.1.g00080.1.sm.mkhc, Zpz_sc00403.1.g00370.1.am.mk, Zpz_sc00406.1.g00200.1.am.mk,
Zpz_sc00407.1.g00190.1.sm.mkhc, Zpz_sc00409.1.g00020.1.sm.mkhc, Zpz_sc00412.1.g00340.1.sm.mkhc, Zpz_sc00414.1.g00110.1.am.mk, Zpz_sc00414.1.g00350.1.am.mk, Zpz_sc00418.1.g00150.1.sm.mkhc, Zpz_sc00418.1.g00160.1.sm.mkhc, Zpz_sc00418.1.g00400.1.sm.mkhc, Zpz_sc00418.1.g00410.1.sm.mkhc, Zpz_sc00420.1.g00130.1.am.mk, Zpz_sc00423.1.g00300.1.sm.mk, Zpz_sc00423.1.g00310.1.sm.mk, Zpz_sc00425.1.g00290.1.sm.mkhc, Zpz_sc00438.1.g00040.1.am.mkhc, Zpz_sc00438.1.g00170.1.sm.mkhc, Zpz_sc00440.1.g00020.1.sm.mkhc, Zpz_sc00440.1.g00240.1.am.mk, Zpz_sc00440.1.g00250.1.am.mk, Zpz_sc00443.1.g00270.1.am.mk, Zpz_sc00444.1.g00180.1.am.mk, Zpz_sc00448.1.g00110.1.am.mk, Zpz_sc00448.1.g00270.1.sm.mkhc, Zpz_sc00448.1.g00330.1.sm.mkhc, Zpz_sc00451.1.g00140.1.am.mk, Zpz_sc00454.1.g00020.1.am.mk,
Zpz_sc00459.1.g00360.1.sm.mkhc, Zpz_sc00459.1.g00370.1.am.mkhc, Zpz_sc00463.1.g00070.1.am.mk, Zpz_sc00467.1.g00040.1.sm.mk, Zpz_sc00468.1.g00070.1.am.mk, Zpz_sc00469.1.g00090.1.am.mk, Zpz_sc00472.1.g00340.1.sm.mk, Zpz_sc00475.1.g00140.1.am.mk, Zpz_sc00475.1.g00150.1.sm.mkhc, Zpz_sc00481.1.g00160.1.sm.mkhc, Zpz_sc00485.1.g00050.1.sm.mkhc, Zpz_sc00486.1.g00060.1.sm.mk, Zpz_sc00486.1.g00070.1.sm.mkhc, Zpz_sc00487.1.g00070.1.am.mk, Zpz_sc00493.1.g00110.1.sm.mk, Zpz_sc00498.1.g00100.1.sm.mkhc, Zpz_sc00511.1.g00340.1.sm.mkhc, Zpz_sc00514.1.g00110.1.sm.mk, Zpz_sc00517.1.g00260.1.sm.mkhc, Zpz_sc00517.1.g00340.1.am.mk, Zpz_sc00518.1.g00120.1.am.mk, Zpz_sc00518.1.g00320.1.sm.mkhc, Zpz_sc00521.1.g00120.1.am.mk, Zpz_sc00525.1.g00040.1.am.mk, Zpz_sc00526.1.g00260.1.am.mk,
Zpz_sc00528.1.g00110.1.sm.mkhc, Zpz_sc00529.1.g00250.1.am.mk, Zpz_sc00539.1.g00110.1.am.mk, Zpz_sc00540.1.g00030.1.am.mk, Zpz_sc00546.1.g00180.1.sm.mkhc, Zpz_sc00546.1.g00190.1.am.mk, Zpz_sc00546.1.g00400.1.sm.mk, Zpz_sc00548.1.g00060.1.sm.mkhc, Zpz_sc00549.1.g00150.1.sm.mk, Zpz_sc00550.1.g00050.1.sm.mkhc, Zpz_sc00554.1.g00140.1.am.mk, Zpz_sc00563.1.g00290.1.am.mk, Zpz_sc00565.1.g00250.1.sm.mkhc, Zpz_sc00566.1.g00040.1.am.mk, Zpz_sc00568.1.g00170.1.sm.mkhc, Zpz_sc00569.1.g00230.1.sm.mkhc, Zpz_sc00578.1.g00140.1.sm.mk, Zpz_sc00578.1.g00230.1.am.mk, Zpz_sc00579.1.g00160.1.sm.mkhc, Zpz_sc00583.1.g00030.1.sm.mk, Zpz_sc00585.1.g00080.1.am.mkhc, Zpz_sc00585.1.g00130.1.sm.mkhc, Zpz_sc00585.1.g00250.1.sm.mkhc, Zpz_sc00593.1.g00020.1.sm.mk, Zpz_sc00601.1.g00100.1.am.mk,
Zpz_sc00609.1.g00270.1.sm.mk, Zpz_sc00613.1.g00010.1.am.mk, Zpz_sc00613.1.g00070.1.sm.mkhc, Zpz_sc00613.1.g00080.1.sm.mk, Zpz_sc00614.1.g00250.1.am.mk, Zpz_sc00617.1.g00030.1.am.mk, Zpz_sc00617.1.g00050.1.am.mk, Zpz_sc00619.1.g00030.1.sm.mkhc, Zpz_sc00629.1.g00080.1.sm.mk, Zpz_sc00629.1.g00230.1.am.mk, Zpz_sc00630.1.g00040.1.am.mk, Zpz_sc00631.1.g00050.1.am.mk, Zpz_sc00633.1.g00020.1.sm.mk, Zpz_sc00633.1.g00040.1.sm.mk, Zpz_sc00643.1.g00050.1.am.mk, Zpz_sc00644.1.g00090.1.sm.mk, Zpz_sc00644.1.g00320.1.sm.mkhc, Zpz_sc00644.1.g00330.1.sm.mk, Zpz_sc00644.1.g00340.1.am.mkhc, Zpz_sc00645.1.g00140.1.am.mk, Zpz_sc00645.1.g00250.1.sm.mkhc, Zpz_sc00651.1.g00120.1.sm.mk, Zpz_sc00652.1.g00150.1.sm.mkhc, Zpz_sc00653.1.g00030.1.sm.mkhc, Zpz_sc00657.1.g00090.1.am.mk,
Zpz_sc00657.1.g00320.1.am.mkhc, Zpz_sc00658.1.g00080.1.am.mk, Zpz_sc00660.1.g00270.1.sm.mk, Zpz_sc00668.1.g00030.1.sm.mkhc, Zpz_sc00672.1.g00080.1.am.mk, Zpz_sc00677.1.g00150.1.sm.mk, Zpz_sc00680.1.g00040.1.am.mk, Zpz_sc00684.1.g00090.1.sm.mkhc, Zpz_sc00685.1.g00010.1.am.mk, Zpz_sc00687.1.g00330.1.sm.mkhc, Zpz_sc00687.1.g00350.1.sm.mkhc, Zpz_sc00690.1.g00040.1.am.mk, Zpz_sc00694.1.g00070.1.sm.mkhc, Zpz_sc00695.1.g00180.1.am.mk, Zpz_sc00714.1.g00010.1.am.mkhc, Zpz_sc00714.1.g00250.1.sm.mkhc, Zpz_sc00715.1.g00040.1.sm.mkhc, Zpz_sc00716.1.g00010.1.am.mk, Zpz_sc00716.1.g00160.1.sm.mkhc, Zpz_sc00719.1.g00070.1.am.mk, Zpz_sc00725.1.g00070.1.am.mk, Zpz_sc00732.1.g00060.1.am.mk, Zpz_sc00737.1.g00010.1.sm.mkhc, Zpz_sc00739.1.g00090.1.sm.mk, Zpz_sc00753.1.g00070.1.am.mk,
Zpz_sc00758.1.g00100.1.am.mk, Zpz_sc00760.1.g00190.1.es.mkhc, Zpz_sc00763.1.g00100.1.sm.mkhc, Zpz_sc00763.1.g00110.1.am.mkhc, Zpz_sc00764.1.g00210.1.sm.mkhc, Zpz_sc00764.1.g00220.1.sm.mkhc, Zpz_sc00774.1.g00280.1.am.mk, Zpz_sc00775.1.g00080.1.am.mk, Zpz_sc00777.1.g00020.1.am.mk, Zpz_sc00778.1.g00070.1.sm.mkhc, Zpz_sc00792.1.g00060.1.sm.mk, Zpz_sc00793.1.g00230.1.am.mk, Zpz_sc00796.1.g00020.1.sm.mk, Zpz_sc00796.1.g00120.1.sm.mk, Zpz_sc00800.1.g00040.1.am.mk, Zpz_sc00800.1.g00050.1.am.mk, Zpz_sc00802.1.g00080.1.am.mk, Zpz_sc00802.1.g00190.1.am.mk, Zpz_sc00810.1.g00110.1.sm.mk, Zpz_sc00810.1.g00120.1.am.mk, Zpz_sc00815.1.g00060.1.am.mk, Zpz_sc00817.1.g00250.1.sm.mkhc, Zpz_sc00818.1.g00110.1.sm.mkhc, Zpz_sc00822.1.g00010.1.sm.mk, Zpz_sc00826.1.g00040.1.am.mk,
Zpz_sc00828.1.g00050.1.am.mk, Zpz_sc00831.1.g00060.1.sm.mkhc, Zpz_sc00833.1.g00100.1.am.mk, Zpz_sc00834.1.g00060.1.am.mkhc, Zpz_sc00839.1.g00090.1.sm.mk, Zpz_sc00840.1.g00060.1.am.mk, Zpz_sc00841.1.g00110.1.am.mk, Zpz_sc00841.1.g00170.1.sm.mkhc, Zpz_sc00843.1.g00160.1.am.mk, Zpz_sc00843.1.g00200.1.sm.mkhc, Zpz_sc00847.1.g00110.1.sm.mkhc, Zpz_sc00848.1.g00020.1.am.mk, Zpz_sc00852.1.g00030.1.am.mk, Zpz_sc00854.1.g00070.1.sm.mkhc, Zpz_sc00854.1.g00080.1.am.mkhc, Zpz_sc00858.1.g00230.1.am.mk, Zpz_sc00859.1.g00240.1.sm.mk, Zpz_sc00861.1.g00070.1.sm.mkhc, Zpz_sc00862.1.g00010.1.am.mk, Zpz_sc00863.1.g00150.1.am.mkhc, Zpz_sc00865.1.g00080.1.sm.mkhc, Zpz_sc00865.1.g00110.1.sm.mk, Zpz_sc00867.1.g00040.1.sm.mkhc, Zpz_sc00867.1.g00220.1.sm.mk, Zpz_sc00869.1.g00140.1.am.mkhc,
Zpz_sc00878.1.g00110.1.am.mk, Zpz_sc00879.1.g00160.1.am.mk, Zpz_sc00881.1.g00010.1.am.mk, Zpz_sc00885.1.g00150.1.am.mk, Zpz_sc00891.1.g00040.1.sm.mkhc, Zpz_sc00891.1.g00160.1.sm.mkhc, Zpz_sc00892.1.g00090.1.sm.mkhc, Zpz_sc00897.1.g00060.1.sm.mkhc, Zpz_sc00899.1.g00040.1.sm.mk, Zpz_sc00900.1.g00250.1.sm.mkhc, Zpz_sc00900.1.g00260.1.sm.mkhc, Zpz_sc00901.1.g00150.1.am.mk, Zpz_sc00904.1.g00100.1.sm.mkhc, Zpz_sc00904.1.g00110.1.am.mk, Zpz_sc00907.1.g00200.1.sm.mk, Zpz_sc00911.1.g00020.1.sm.mkhc, Zpz_sc00912.1.g00140.1.sm.mkhc, Zpz_sc00921.1.g00070.1.sm.mkhc, Zpz_sc00926.1.g00040.1.sm.mkhc, Zpz_sc00926.1.g00230.1.sm.mkhc, Zpz_sc00927.1.g00040.1.am.mk, Zpz_sc00928.1.g00220.1.am.mk, Zpz_sc00936.1.g00040.1.am.mk, Zpz_sc00943.1.g00030.1.am.mk, Zpz_sc00946.1.g00140.1.sm.mkhc,
Zpz_sc00947.1.g00220.1.am.mk, Zpz_sc00948.1.g00150.1.am.mk, Zpz_sc00950.1.g00140.1.sm.mk, Zpz_sc00952.1.g00110.1.am.mk, Zpz_sc00957.1.g00240.1.sm.mkhc, Zpz_sc00957.1.g00250.1.sm.mk, Zpz_sc00957.1.g00260.1.am.mk, Zpz_sc00961.1.g00070.1.am.mk, Zpz_sc00964.1.g00150.1.am.mk, Zpz_sc00964.1.g00280.1.sm.mkhc, Zpz_sc00972.1.g00040.1.sm.mk, Zpz_sc00982.1.g00080.1.sm.mk, Zpz_sc00993.1.g00040.1.sm.mkhc, Zpz_sc00994.1.g00120.1.sm.mk, Zpz_sc00995.1.g00010.1.am.mk, Zpz_sc00995.1.g00220.1.sm.mk, Zpz_sc01001.1.g00070.1.am.mk, Zpz_sc01003.1.g00010.1.sm.mk, Zpz_sc01003.1.g00110.1.sm.mkhc, Zpz_sc01009.1.g00040.1.am.mk, Zpz_sc01015.1.g00120.1.sm.mk, Zpz_sc01017.1.g00070.1.sm.mk, Zpz_sc01020.1.g00100.1.sm.mkhc, Zpz_sc01021.1.g00070.1.sm.mk, Zpz_sc01021.1.g00080.1.sm.mkhc,
Zpz_sc01023.1.g00160.1.sm.mkhc, Zpz_sc01028.1.g00170.1.am.mkhc, Zpz_sc01030.1.g00010.1.am.mk, Zpz_sc01047.1.g00010.1.sm.mkhc, Zpz_sc01048.1.g00110.1.am.mk, Zpz_sc01056.1.g00030.1.am.mkhc, Zpz_sc01058.1.g00070.1.am.mk, Zpz_sc01059.1.g00070.1.sm.mkhc, Zpz_sc01060.1.g00030.1.sm.mkhc, Zpz_sc01066.1.g00140.1.am.mk, Zpz_sc01069.1.g00120.1.sm.mk, Zpz_sc01074.1.g00220.1.sm.mk, Zpz_sc01086.1.g00210.1.am.mkhc, Zpz_sc01086.1.g00220.1.am.mk, Zpz_sc01091.1.g00040.1.sm.mkhc, Zpz_sc01095.1.g00060.1.sm.mkhc, Zpz_sc01096.1.g00110.1.sm.mkhc, Zpz_sc01098.1.g00160.1.sm.mk, Zpz_sc01101.1.g00140.1.sm.mk, Zpz_sc01107.1.g00120.1.sm.mkhc, Zpz_sc01112.1.g00030.1.am.mk, Zpz_sc01119.1.g00150.1.am.mk, Zpz_sc01121.1.g00120.1.am.mk, Zpz_sc01121.1.g00210.1.am.mk, Zpz_sc01126.1.g00150.1.am.mk

Regulon: Zpz_sc01481.1.g00030.1.am.mkhc targets
